Riboflavin metabolism - Peribacillus simplex
KEGG pathway bsj00740
Organism: Peribacillus simplex (Prokaryotes > Bacteria > Bacilli > Peribacillus)
The steps and any description are KEGG's general ones. This genome's genes are matched to them by orthology.
Class: Metabolism > Metabolism of cofactors and vitamins

[Riboflavin biosynthesis, plants and bacteria, GTP => riboflavin/FMN/FAD (module M00125, partly present)]
1. GTP => 2,5-Diamino-6-(5-phospho-D-ribosylamino)pyrimidin-4(3H)-one. GTP + 4 H2O <=> Formate + 2,5-Diamino-6-(5-phospho-D-ribosylamino)pyrimidin-4(3H)-one + 2 Orthophosphate (R00425, EC 3.5.4.25). Catalysed by GTP cyclohydrolase II: UP17_09630, UP17_22940.
2. 2,5-Diamino-6-(5-phospho-D-ribosylamino)pyrimidin-4(3H)-one => 5-Amino-6-(5'-phosphoribosylamino)uracil. 2,5-Diamino-6-(5-phospho-D-ribosylamino)pyrimidin-4(3H)-one + H2O <=> 5-Amino-6-(5'-phosphoribosylamino)uracil + Ammonia (R03459, EC 3.5.4.26). Catalysed by diaminohydroxyphosphoribosylaminopyrimidine deaminase / 5-amino-6-(5-phosphoribosylamino)uracil reductase: UP17_22935.
3. 5-Amino-6-(5'-phosphoribosylamino)uracil => 5-Amino-6-(5'-phospho-D-ribitylamino)uracil. 5-Amino-6-(5'-phospho-D-ribitylamino)uracil + NADP+ <=> 5-Amino-6-(5'-phosphoribosylamino)uracil + NADPH + H+ (R03458, EC 1.1.1.193). Catalysed by diaminohydroxyphosphoribosylaminopyrimidine deaminase / 5-amino-6-(5-phosphoribosylamino)uracil reductase: UP17_22935.
4. 5-Amino-6-(5'-phospho-D-ribitylamino)uracil => 5-Amino-6-(1-D-ribitylamino)uracil. 5-Amino-6-(5'-phospho-D-ribitylamino)uracil + H2O <=> 5-Amino-6-(1-D-ribitylamino)uracil + Orthophosphate (R07280, EC 3.1.3.104). Catalysed by 5-amino-6-(5-phospho-D-ribitylamino)uracil phosphatase: UP17_05835, UP17_13240.
5. New starting compound: D-Ribulose 5-phosphate => L-3,4-Dihydroxybutan-2-one 4-phosphate. Reaction R07281. No gene is listed for this step.
6. 5-Amino-6-(1-D-ribitylamino)uracil + L-3,4-Dihydroxybutan-2-one 4-phosphate => 6,7-Dimethyl-8-(D-ribityl)lumazine. 5-Amino-6-(1-D-ribitylamino)uracil + L-3,4-Dihydroxybutan-2-one 4-phosphate <=> 6,7-Dimethyl-8-(D-ribityl)lumazine + 2 H2O + Orthophosphate (R04457, EC 2.5.1.78). Catalysed by 6,7-dimethyl-8-ribityllumazine synthase: ribH (UP17_02645).
7. 6,7-Dimethyl-8-(D-ribityl)lumazine => Riboflavin. 2 6,7-Dimethyl-8-(D-ribityl)lumazine <=> Riboflavin + 5-Amino-6-(1-D-ribitylamino)uracil (R00066, EC 2.5.1.9). Catalysed by riboflavin synthase: UP17_02635.
8. Riboflavin => FMN. ATP + Riboflavin <=> ADP + FMN (R00549, EC 2.7.1.26). Catalysed by riboflavin kinase / FMN adenylyltransferase: UP17_08015.
9. FMN => FAD. ATP + FMN <=> Diphosphate + FAD (R00161, EC 2.7.7.2). Catalysed by riboflavin kinase / FMN adenylyltransferase: UP17_08015.

[Further reactions]
* Reduced FMN => Dimethylbenzimidazole. Reduced FMN + Oxygen <=> Dimethylbenzimidazole + D-Erythrose 4-phosphate + H2O (R09083, EC 1.13.11.79). Catalysed by 5,6-dimethylbenzimidazole synthase: UP17_02580.
* FMN => Reduced FMN. Reduced FMN + NADP+ <=> FMN + NADPH + H+ (R05706, EC 1.5.1.38). Catalysed by FMN reductase: UP17_12970; FMN reductase (NADPH): UP17_04425.
* Dimethylallyl diphosphate => Dimethylallyl phosphate. Dimethylallyl diphosphate + H2O <=> Dimethylallyl phosphate + Orthophosphate (R12896, EC 3.6.1.-). Catalysed by ADP-ribose diphosphatase: UP17_15805.
* Prenol => Dimethylallyl phosphate. Prenol + ATP <=> Dimethylallyl phosphate + ADP (R12897, EC 2.7.1.-). Catalysed by hydroxyethylthiazole kinase: UP17_06435.
